L-glutamate biosynthesis via GLT pathway in Colletotrichum trifolii

Class: Amino-acid biosynthesis. Proteins placed by automatic annotation (unreviewed entries).

Sub-pathway: L-glutamate from 2-oxoglutarate and L-glutamine (NAD(+) route)
Step 1 of 1: glutamate synthase (NADH) (EC 1.4.1.14). Genes: CTRI78_v003318 (A0A4R8RK37)
  2 L-glutamate + NAD(+) = L-glutamine + 2-oxoglutarate + NADH + H(+) [RHEA:13753]
